Histidine metabolism - Streptococcus australis
KEGG pathway saup00340
Organism: Streptococcus australis (Prokaryotes > Bacteria > Bacilli > Streptococcus)
The steps and any description are KEGG's general ones. This genome's genes are matched to them by orthology.
Class: Metabolism > Amino acid metabolism

Histidine degradation, histidine => N-formiminoglutamate => glutamate (module M00045, complete in this genome)
1) L-Histidine => Urocanate. L-Histidine <=> Urocanate + Ammonia (R01168, EC 4.3.1.3). Catalysed by histidine ammonia-lyase: hutH (NCTC3168_01105).
2) Urocanate => 4-Imidazolone-5-propanoate. 4-Imidazolone-5-propanoate <=> Urocanate + H2O (R02914, EC 4.2.1.49). Catalysed by urocanate hydratase: hutU (NCTC3168_01111).
3) 4-Imidazolone-5-propanoate => N-Formimino-L-glutamate. 4-Imidazolone-5-propanoate + H2O <=> N-Formimino-L-glutamate (R02288, EC 3.5.2.7). Catalysed by imidazolonepropionase: hutI (NCTC3168_01112).
4) N-Formimino-L-glutamate => N-Formyl-L-glutamate. Reaction R02286. No gene is listed for this step.
5) N-Formyl-L-glutamate => L-Glutamate. Reaction R00525. No gene is listed for this step.
* Alternative to steps 4-5: N-Formimino-L-glutamate => L-Glutamate. N-Formimino-L-glutamate + H2O <=> L-Glutamate + Formamide (R02285, EC 3.5.3.8). Catalysed by formiminoglutamase: hutG (NCTC3168_01104). Alternatively: 5-Formiminotetrahydrofolate + L-Glutamate <=> Tetrahydrofolate + N-Formimino-L-glutamate (R02287, EC 2.1.2.5). Catalysed by glutamate formiminotransferase / 5-formyltetrahydrofolate cyclo-ligase: ftcD (NCTC3168_01110).

Modules complete in this genome
* Histidine degradation, histidine => N-formiminoglutamate => glutamate (M00045)
